Organism: Arabidopsis thaliana
Source: MapMan bin assignment (MapMan store resource 532)

Genes assigned to this bin (1):
- AT1G80360 (Pyridoxal phosphate (PLP)-dependent transferases superfamily protein)

MapMan bin: Amino acid metabolism > amino acid degradation > aromatic amino acids > aromatic-amino-acid aminotransferase
Identifier: 4.6.8.1
Parent bin: Amino acid metabolism > amino acid degradation > aromatic amino acids
